L-lysine biosynthesis via DAP pathway in Leptospira alexanderi serovar Manhao 3 str. L 60

Class: Amino-acid biosynthesis. Proteins placed by automatic annotation (unreviewed entries).

Sub-pathway: (S)-tetrahydrodipicolinate from L-aspartate
Step 2 of 4: aspartate-semialdehyde dehydrogenase (EC 1.2.1.11). Genes: asd (LEP1GSC062_4411, V6I1R3)
  L-aspartate 4-semialdehyde + phosphate + NADP(+) = 4-phospho-L-aspartate + NADPH + H(+) [RHEA:24284]
Step 3 of 4: 4-hydroxy-tetrahydrodipicolinate synthase (EC 4.3.3.7). Genes: dapA (LEP1GSC062_1033, V6I0Y0)
  L-aspartate 4-semialdehyde + pyruvate = (2S,4S)-4-hydroxy-2,3,4,5-tetrahydrodipicolinate + H2O + H(+) [RHEA:34171]
Step 4 of 4: 4-hydroxy-tetrahydrodipicolinate reductase (EC 1.17.1.8). Genes: dapB (LEP1GSC062_1034, V6IEM4)
  (S)-2,3,4,5-tetrahydrodipicolinate + NAD(+) + H2O = (2S,4S)-4-hydroxy-2,3,4,5-tetrahydrodipicolinate + NADH + H(+) [RHEA:35323]
  (S)-2,3,4,5-tetrahydrodipicolinate + NADP(+) + H2O = (2S,4S)-4-hydroxy-2,3,4,5-tetrahydrodipicolinate + NADPH + H(+) [RHEA:35331]

Sub-pathway: LL-2,6-diaminopimelate from (S)-tetrahydrodipicolinate (aminotransferase route)
Step 1 of 1: LL-diaminopimelate aminotransferase (EC 2.6.1.83). Genes: dapL (LEP1GSC062_1858, V6HV65)
  (2S,6S)-2,6-diaminopimelate + 2-oxoglutarate = (S)-2,3,4,5-tetrahydrodipicolinate + L-glutamate + H2O + H(+) [RHEA:23988]

Sub-pathway: DL-2,6-diaminopimelate from LL-2,6-diaminopimelate
Step 1 of 1: diaminopimelate epimerase (EC 5.1.1.7). Genes: dapF (LEP1GSC062_2278, V6I4G6)
  (2S,6S)-2,6-diaminopimelate = meso-2,6-diaminopimelate [RHEA:15393]
